Glycolysis / Gluconeogenesis in unclassified Bacteroides (metagenomic species pangenome msp_0351)
Subsystem of Gut microbiome atlas model msp_0351, a genome-scale metabolic model of unclassified Bacteroides (metagenomic species pangenome msp_0351). It holds 15 reactions.
The model file names no subsystems; reactions are grouped by the subsystem or pathway that their identifiers have in BiGG, VMH, KEGG or MetaCyc, so a group may be only a fragment of its pathway.

reaction | equation | compartment | EC | gene rule | PMID
Acetate:CoA ligase (AMP-forming) | ATP + CoA + Acetate + H+ => PPi + AMP + Acetyl-CoA | cytosol | 6.2.1.1 | - | -
ATP:oxaloacetate carboxy-lyase (transphosphorylating) | ATP + Oxaloacetate + H+ => ADP + CO2 + Phosphoenolpyruvate | cytosol | 4.1.1.49 | - | -
ATP:pyruvate O2-phosphotransferase | ADP + Phosphoenolpyruvate => ATP + Pyruvate | cytosol | 2.7.1.40 | - | -
pyruvate:thiamin diphosphate acetaldehydetransferase | Pyruvate + TPP + H+ => CO2 + 2-Hydroxyethyl-ThPP | cytosol | 1.2.4.1, 2.2.1.6, 4.1.1.1 | - | -
pyruvate:ferredoxin 2-oxidoreductase (CoA-acetylating) | CoA + Pyruvate + 2 Oxidizedferredoxin => CO2 + Acetyl-CoA + 2 H+ + 2 Reducedferredoxin | cytosol | 1.2.7.1 | - | -
Ethanol:NADP+ oxidoreductase | NADP + Ethanol <=> NADPH + H+ + Acetaldehyde | cytosol | 1.1.1.2, 1.1.1.71 | - | -
Ethanol:NAD+ oxidoreductase | NAD + Ethanol <=> NADH + H+ + Acetaldehyde | cytosol | 1.1.1.1, 1.1.1.71 | - | -
alpha-D-Glucose 1-phosphate 1,6-phosphomutase | Glucose-1-phosphate <=> D-glucose-6-phosphate | cytosol | 5.4.2.2, 5.4.2.5 | - | -
alpha-D-Glucose 6-phosphate ketol-isomerase | D-glucose-6-phosphate <=> beta-D-Glucose 6-phosphate | cytosol | 5.1.3.15, 5.3.1.9 | - | -
beta-D-Glucose 6-phosphate ketol-isomerase | beta-D-Glucose 6-phosphate <=> D-fructose-6-phosphate | cytosol | 5.3.1.9 | - | -
D-Glyceraldehyde-3-phosphate ketol-isomerase | Glyceraldehyde3-phosphate <=> Glycerone-phosphate | cytosol | 5.3.1.1 | - | -
D-Glyceraldehyde-3-phosphate:NAD+ oxidoreductase(phosphorylating) | NAD + Phosphate + Glyceraldehyde3-phosphate <=> NADH + 1,3-Bisphospho-D-glycerate | cytosol | 1.2.1.12, 1.2.1.13, 1.2.1.59 | - | -
ATP:3-phospho-D-glycerate 1-phosphotransferase | ADP + 1,3-Bisphospho-D-glycerate => ATP + H+ + 3-Phosphoglycerate | cytosol | 2.7.2.3 | - | -
2-Phospho-D-glycerate 2,3-phosphomutase | 2-Phospho-D-glycerate <=> 3-Phosphoglycerate | cytosol | 5.4.2.1, 5.4.2.4 | - | -
alpha-D-Glucose 1-epimerase | D-Glucose <=> beta-D-Glucose | cytosol | 5.1.3.3 | - | -